# Protein modification > phosphorylation > protein serine/threonine phosphatase superfamily > PPP Fe-Zn-dependent phosphatase families > PP4-class phosphatase complex

Organism: Prasinoderma coloniale
Source: MapMan bin assignment (PLAZA 5.0)

Protein modification > phosphorylation > protein serine/threonine phosphatase superfamily > PPP Fe-Zn-dependent phosphatase families > PP4-class phosphatase complex > catalytic component PP4c (1):
- PRCOL_00003332

Protein modification > phosphorylation > protein serine/threonine phosphatase superfamily > PPP Fe-Zn-dependent phosphatase families > PP4-class phosphatase complex > regulatory component PP4R3 (1):
- PRCOL_00003128

Identifier: 18.4.25.1.3
Parent bin: Protein modification > phosphorylation > protein serine/threonine phosphatase superfamily > PPP Fe-Zn-dependent phosphatase families
Child terms with annotated genes: Protein modification > phosphorylation > protein serine/threonine phosphatase superfamily > PPP Fe-Zn-dependent phosphatase families > PP4-class phosphatase complex > catalytic component PP4c (1); Protein modification > phosphorylation > protein serine/threonine phosphatase superfamily > PPP Fe-Zn-dependent phosphatase families > PP4-class phosphatase complex > regulatory component PP4R3 (1)
